One subsystem of Agaricus_bisporus_var._burnettii_JB137-S8_JB137-s8_GCF_000300555.1-O--143.85256190450224 (zoey-rw/soil_microbe_GEMs), a genome-scale metabolic model of Agaricus bisporus var. burnettii: 7 reactions and 1 gene.
The model file names no subsystems; reactions are grouped by the subsystem or pathway that their identifiers have in BiGG, VMH, KEGG or MetaCyc, so a group may be only a fragment of its pathway.

- (2E)-crotonoyl-CoA + H2O → (R)-3-hydroxy-butanoyl-CoA in the peroxisome. enoyl-CoA hydratase (4.2.1.17|4.2.1.74) (EC 1.1.1.35, 2.3.1.16), encoded by XP_007324949.1. KEGG R02685.
- (2E)-hexenoyl-CoA + H2O → (R)-3-hydroxy-hexanoyl-CoA in the peroxisome. enoyl-CoA hydratase (4.2.1.17|4.2.1.74) (EC 1.1.1.35, 2.3.1.16), encoded by XP_007324949.1. KEGG R02685.
- (R)-3-hydroxy-hexanoyl-CoA + NAD(1-) → 3-oxo-hexanoyl-CoA + H+ + NADH(2-) in the peroxisome. 3-hydroxyacyl-CoA dehydrogenase (1.1.1.35|1.1.1.211) (EC 2.3.1.16), encoded by XP_007324949.1. KEGG R01778.
- 3-oxo-hexanoyl-CoA + coenzyme A(4-) → acetyl-CoA(4-) + butyryl-CoA(4-) in the peroxisome. 3-ketoacyl-CoA thiolase (2.3.1.16), encoded by XP_007324949.1. KEGG R00391.
- H2O + (2E)-octenoyl-CoA + 2 H+ → (R)-3-hydroxy-octanoyl-CoA in the peroxisome. enoyl-CoA hydratase (4.2.1.17|4.2.1.74) (EC 1.1.1.35, 2.3.1.16), encoded by XP_007324949.1. KEGG R02685.
- (R)-3-hydroxy-octanoyl-CoA + NAD(1-) → 3-oxo-octanoyl-CoA + 3 H+ + NADH(2-) in the peroxisome. 3-hydroxyacyl-CoA dehydrogenase (1.1.1.35|1.1.1.211) (EC 2.3.1.16), encoded by XP_007324949.1. KEGG R01778.
- 3-oxo-octanoyl-CoA + coenzyme A(4-) → acetyl-CoA(4-) + hexanoyl-CoA(4-) in the peroxisome. 3-ketoacyl-CoA thiolase (2.3.1.16), encoded by XP_007324949.1. KEGG R00391.

Subsystem: Fatty acid elongation